Nitrate reduction (assimilation) in Sphingobium quisquiliarum P25

Class: Nitrogen metabolism. Proteins placed by automatic annotation (unreviewed entries).

Other members. Genes: L288_05385 (T0IJN2)
